Organism: Xenopus tropicalis

Ligands in cell-cell communication lists:
itga6: listed by ConnectomeDB2025; inferred from the human pair; PMID 10854439, 11159842, 11602681
pthlh: listed by ConnectomeDB2025; inferred from the human pair; PMID 8702701

Receptor: pth2r